# Predicted complex CDON-CELSR2-CELSR3-FAT4 and others
Organism: Homo sapiens
Complex Portal accession: CPX-21644

Components:
1. PCDH7 (Protocadherin-7, UniProt O60245)
2. CDON (Cell adhesion molecule-related/down-regulated by oncogenes, UniProt Q4KMG0)
3. FREM2 (FRAS1-related extracellular matrix protein 2, UniProt Q5SZK8)
4. FAT4 (Protocadherin Fat 4, UniProt Q6V0I7)
5. PCDH20 (Protocadherin-20, UniProt Q8N6Y1)
6. PCDH19 (Protocadherin-19, UniProt Q8TAB3)
7. OPA3 (Optic atrophy 3 protein, UniProt Q9H6K4)
8. PCDH9 (Protocadherin-9, UniProt Q9HC56)
9. CELSR2 (Cadherin EGF LAG seven-pass G-type receptor 2, UniProt Q9HCU4)
10. CELSR3 (Cadherin EGF LAG seven-pass G-type receptor 3, UniProt Q9NYQ7)
11. PCDHGC3 (Protocadherin gamma-C3, UniProt Q9UN70)
12. PCDHGB4 (Protocadherin gamma-B4, UniProt Q9UN71)
13. PSG8 (Pregnancy-specific beta-1-glycoprotein 8, UniProt Q9UQ74)
14. PCDHB1 (Protocadherin beta-1, UniProt Q9Y5F3)
15. PCDHGB6 (Protocadherin gamma-B6, UniProt Q9Y5F9)
16. PCDHGB3 (Protocadherin gamma-B3, UniProt Q9Y5G1)
17. PCDHGB2 (Protocadherin gamma-B2, UniProt Q9Y5G2)
18. PCDHGB1 (Protocadherin gamma-B1, UniProt Q9Y5G3)
19. PCDHGA11 (Protocadherin gamma-A11, UniProt Q9Y5H2)

hu.MAP: huMAP3_13952.1
Evidence: machine learning method evidence used in automatic assertion (ECO:0008004)